Organism: Brassica napus
Source: MapMan bin assignment (PLAZA 5.0)

Genes assigned to this bin (11):
A02p24240, A03p46500, A04p26730, A02p25040, A02p41190, C07p44550, C07p44570, C02p61080, C02p39660, A03p46510, C07p44540

MapMan bin: Clade-specific metabolism > Brassicaceae > glucosinolate biosynthesis > methylthioalkylmalate synthase
Identifier: 30.1.1.2
Parent bin: Clade-specific metabolism > Brassicaceae > glucosinolate biosynthesis
